Organism: Tarenaya hassleriana
Source: SpiderflowerCyc enzyme list, placed on PMN pathways by enzyme name (computationally predicted pathway/genome database)

Reactions in order:
1. 5-phospho-α-D-ribose 1-diphosphate + uracil => diphosphate + UMP (EC 2.4.2.9)
   enzyme: uracil phosphoribosyltransferase, encoded by LOC104811687, LOC104817718, LOC104822714, LOC104825314, LOC104825615, LOC104805332, LOC104805616

Genes (7): LOC104811687, LOC104817718, LOC104822714, LOC104825314, LOC104825615, LOC104805332, LOC104805616

The pathway described above is: pyrimidine nucleobases salvage I

Identifier: PWY-7183
Synonyms: uracil salvage
Pathway class: Pyrimidine Nucleotide Salvage
Part of: superpathway of pyrimidine ribonucleosides salvage; superpathway of pyrimidine nucleobases salvage
Linked pathways: UMP -> UTP and CTP de novo biosynthesis
Evidence in the reference record: experimental

Summary (from the reference record of this pathway):
General Background The essential ribonucleoside triphosphates (UTP and CTP) can be synthesized either de novo (see superpathway of pyrimidine ribonucleotides de novo biosynthesis) or by utilizing free pyrimidine bases (uracil and cytosine) or their nucleosides (uridine and cytidine) by importing them from the environment. Both free bases and nucleosides can be imported into the cell by specialized transporters [PMID 8982282, 22616996, 22857534]. On the other hand, nucleotides (which are phosphorylated) can not be imported due to their negative charge, and thus can not be salvaged from the environment. Salvage is very important for many types of organisms and cells. Studies with the plant Arabidopsis thaliana showed that uracil salvage is necessary for early development [PMID 19563437] and that uridine salvage plays a crucial role in photoassimilate allocation and partioning [PMID 21828290]. The inability to salvage uracil caused a light-dependent dramatic pale-green to albino phenotype, dwarfism and the inability to produce viable progeny in loss-of-function mutants [PMID 19563437]. In mammals it is generally accepted that only the liver and kidney maintain de novo pyrimidine and purine synthesis, and supply other tissues and organs, including the brain, with pyrimidine nucleosides (mainly uridine) and purine nucleosides and bases for nucleotide synthesis [PMID 11782482, 15772079, 16769123]. Any of the pyrimidine bases and pyrimidine nucleosides can in theory serve as a total source of pyrimidine for ribonucleoside triphosphates biosynthesis (and subsequently for deoxyribonucleoside triphosphates synthesis). It is well documented that yeast prefer to salvage nucleobases, while animals prefer the salvage of nucleosides. About This Pathway The key enzyme in the salvage of the pyrimidine nucleobase uracil is uracil phosphoribosyltransferase (UPRT) (EC 2.4.2.9), which transfers a phosphoribosyl group from 5-phospho-α-D-ribose 1-diphosphate (PRPP) to uracil, generating UMP in a single step. The enzyme is found in archaea, bacteria, lower eukaryotes and plants [PMID 16660311, 216696, 2189783, 8856065, 11773618, 14658380]. This pathway was shown to be the major route for uracil salvage in potato tubers [PMID 12244448]. Mammals lack the enzyme, and thereby are unable to perform the one-step salvage of uracil [PMID 15685165] and are limited to recycling pyrimidine nucleosides via uridine kinases (see pyrimidine ribonucleosides salvage I). Some archaea, bacteria and lower eukaryotes that possess the enzyme cytosine deaminase (EC 3.5.4.1) are also able to salvage exogenously supplied cytosine by converting it to uracil (see pyrimidine nucleobases salvage II).
